One subsystem of Gut microbiome atlas model msp_0753, a genome-scale metabolic model of unclassified Muribaculaceae (metagenomic species pangenome msp_0753): 3 reactions.
The model file names no subsystems; reactions are grouped by the subsystem or pathway that their identifiers have in BiGG, VMH, KEGG or MetaCyc, so a group may be only a fragment of its pathway.

1. 2-Hydroxy-6-oxoocta-2,4,7-trienoate formylhydrolase, EC 3.7.1.9
   H2O + 2-Hydroxy-6-oxoocta-2,4,7-trienoate -> H+ + Acrylate + Oxopent-4-enoate  (cytosol)

2. AMID5, EC 3.5.1.4
   H2O + Acrylamide -> NH3 + Acrylate  (cytosol)

3. phenylacetonitrile aminohydrolase, EC 3.5.5.1
   NH3 + PACT -> 2 H2O + H+ + Benzyl cyanide  (cytosol)

Subsystem: Styrene degradation